L-cysteine biosynthesis in Algimonas arctica

Class: Amino-acid biosynthesis. Proteins placed by automatic annotation (unreviewed entries).

Sub-pathway: L-cysteine from L-serine
Step 1 of 2: serine O-acetyltransferase (EC 2.3.1.30). Genes: GCM10009069_03560 (A0A8J3G169)
  L-serine + acetyl-CoA = O-acetyl-L-serine + CoA [RHEA:24560]
Step 2 of 2: cysteine synthase (EC 2.5.1.47). Genes: GCM10009069_19740 (A0A8J3CTE6)
  O-acetyl-L-serine + hydrogen sulfide = L-cysteine + acetate [RHEA:14829]
